Organism: Pantoea agglomerans. Proteins placed by automatic annotation (unreviewed entries).

Sub-pathway: L-leucine from 3-methyl-2-oxobutanoate
Step 1 of 4: 2-isopropylmalate synthase (EC 2.3.3.13). Genes: leuA_1 (NCTC9381_02815, A0A379AH45)
  3-methyl-2-oxobutanoate + acetyl-CoA + H2O = (2S)-2-isopropylmalate + CoA + H(+) [RHEA:21524]
Step 3 of 4: 3-isopropylmalate dehydrogenase (EC 1.1.1.85). Genes: leuB_3 (NCTC9381_04402, A0A379AKL5)
  (2R,3S)-3-isopropylmalate + NAD(+) = 4-methyl-2-oxopentanoate + CO2 + NADH [RHEA:32271]
Step 4 of 4: branched-chain-amino-acid transaminase (EC 2.6.1.42). Genes: ilvE (NCTC9381_00301, A0A379A984)
  L-leucine + 2-oxoglutarate = 4-methyl-2-oxopentanoate + L-glutamate [RHEA:18321]
  L-valine + 2-oxoglutarate = 3-methyl-2-oxobutanoate + L-glutamate [RHEA:24813]
  L-isoleucine + 2-oxoglutarate = (S)-3-methyl-2-oxopentanoate + L-glutamate [RHEA:24801]

Pathway: L-leucine biosynthesis (amino-acid biosynthesis) in Pantoea agglomerans.
